# Biosynthesis of various plant secondary metabolites - Thalassospira marina
KEGG pathway thac00999
Organism: Thalassospira marina (Prokaryotes > Bacteria > Alphaproteobacteria > Thalassospira)
Derived from the reference map by orthology, which does not show that the pathway is active here.
Class: Metabolism > Biosynthesis of other secondary metabolites

Reactions:
  L-Methionine => S-Adenosyl-L-methionine. Orthophosphate + Diphosphate + S-Adenosyl-L-methionine <=> ATP + L-Methionine + H2O (R00177, EC 2.5.1.6). Catalysed by S-adenosylmethionine synthetase: CSC3H3_19940.
  3-Dehydroshikimate => 3,5-Dehydroshikimate. 3-Dehydroshikimate + NADP+ <=> 3,5-Dehydroshikimate + NADPH + H+ (R12885, EC 1.1.1.25). Catalysed by shikimate dehydrogenase: CSC3H3_19575.
